Alternate Carbon Metabolism in Nocardia pneumoniae NBRC 100136
Subsystem of EMBL GEMs Nocardia pneumoniae NBRC 100136, a genome-scale metabolic model of Nocardia pneumoniae NBRC 100136. It holds 87 reactions and 87 genes.
The model file names no subsystems; reactions are grouped by the subsystem or pathway that their identifiers have in BiGG, VMH, KEGG or MetaCyc, so a group may be only a fragment of its pathway.

1. S-Propane-1,2-diol facilitated transport
   (S)-Propane-1,2-diol [extracellular space] <-> (S)-Propane-1,2-diol [cytosol]
   Genes: WP_040781328.1

2. Lacaldehyde reductase (S-propane-1,2-diol forming), EC 1.1.1.77
   H+ + L-Lactaldehyde + NADH <-> (S)-Propane-1,2-diol + NAD+  (cytosol)

3. 2hh24dd hydratase
   H2O + 2-Hydroxyhepta-2-4-dienedioate -> 2,4-Dihydroxyhept-2-enedioate  (cytosol)
   Genes: WP_040773344.1 or WP_040783122.1

4. 2,4-dihydroxyhept-2-ene-1,7-dioic acid aldolase, EC 4.1.2.52
   2,4-Dihydroxyhept-2-enedioate -> Pyruvate + Succinic semialdehyde  (cytosol)

5. 3-hydroxycinnamate hydroxylase, EC 1.14.13.127
   3-hydroxycinnamic acid + H+ + NADH + O2 -> 2,3-dihydroxicinnamic acid + H2O + NAD+  (cytosol)
   Genes: WP_083889955.1

6. 2,3-dihydroxycinnamate 1,2-dioxygenase, EC 1.13.11.16
   2,3-dihydroxicinnamic acid + O2 -> H+ + 2-hydroxy-6-ketononatrienedioate  (cytosol)

7. 2-hydroxy-6-ketononotrienedioate hydrolase, EC 3.7.1.14
   H2O + 2-hydroxy-6-ketononatrienedioate -> Fumarate + H+ + 2-Oxopent-4-enoate  (cytosol)
   Genes: WP_040773364.1

8. 2-oxopent-4-enoate hydratase, EC 4.2.1.80
   H2O + 2-Oxopent-4-enoate -> 4-Hydroxy-2-oxopentanoate  (cytosol)
   Genes: WP_040773344.1 or WP_040786980.1

9. 4-hydroxy-2-oxopentanoate aldolase, EC 4.1.3.39
   4-Hydroxy-2-oxopentanoate -> Acetaldehyde + Pyruvate  (cytosol)
   Genes: WP_040773349.1 or WP_051023438.1

10. Aldehyde dehydrogenase (acetaldehyde, NAD), EC 1.2.1.5
   Acetaldehyde + H2O + NAD+ -> Acetate + 2 H+ + NADH  (cytosol)
   Genes: WP_040776017.1 or WP_040779385.1 or WP_040781819.1 or WP_040784749.1 or (WP_040775013.1 and WP_040778226.1)

11. Aldehyde dehydrogenase (acetaldehyde, NADP), EC 1.2.1.5
   Acetaldehyde + H2O + NADP+ -> Acetate + 2 H+ + NADPH  (cytosol)
   Genes: WP_040779385.1

12. 3-(3-hydroxy-phenyl)propionate hydroxylase, EC 1.14.13.127
   3-(3-hydroxy-phenyl)propionate + H+ + NADH + O2 -> 3-(2,3-Dihydroxyphenyl)propanoate + H2O + NAD+  (cytosol)
   Genes: WP_083889955.1

13. 2,3-dihydroxypheylpropionate 1,2-dioxygenase, EC 1.13.11.16
   3-(2,3-Dihydroxyphenyl)propanoate + O2 -> H+ + 2-Hydroxy-6-oxonona-2,4-diene-1,9-dioate  (cytosol)

14. 2-hydroxy-6-ketonona-2,4-dienedioic acid hydrolase, EC 3.7.1.14
   H2O + 2-Hydroxy-6-oxonona-2,4-diene-1,9-dioate -> H+ + 2-Oxopent-4-enoate + Succinate  (cytosol)
   Genes: WP_040773364.1

15. 5-dehydro-D-gluconate reductase, EC 1.1.1.69
   5-Dehydro-D-gluconate + H+ + NADPH <-> D-Gluconate + NADP+  (cytosol)
   Genes: WP_040773215.1 or WP_040779810.1

16. Gluconokinase, EC 2.7.1.12
   ATP + D-Gluconate -> 6-Phospho-D-gluconate + ADP + H+  (cytosol)
   Genes: WP_083889978.1

17. N-Acetylneuraminate lyase, EC 4.1.3.3
   N-Acetylneuraminate -> N-Acetyl-D-mannosamine + Pyruvate  (cytosol)

18. N-acetyl-D-mannosamine kinase, EC 2.7.1.60
   N-Acetyl-D-mannosamine + ATP -> N-Acetyl-D-mannosamine 6-phosphate + ADP + H+  (cytosol)

19. N-acetylmannosamine 6-phosphate epimerase, EC 5.1.3.9
   N-Acetyl-D-mannosamine 6-phosphate <-> N-Acetyl-D-glucosamine 6-phosphate  (cytosol)

20. N-acetylglucosamine-6-phosphate deacetylase, EC 3.5.1.25
   N-Acetyl-D-glucosamine 6-phosphate + H2O -> Acetate + D-Glucosamine 6-phosphate  (cytosol)
   Genes: WP_040784074.1

21. Glucosamine-6-phosphate deaminase, EC 3.5.99.6
   D-Glucosamine 6-phosphate + H2O -> D-Fructose 6-phosphate + Ammonium  (cytosol)
   Genes: WP_040787279.1

22. D-fructose 6-phosphate phosphatase
   D-Fructose 6-phosphate + H2O -> D-Fructose + Phosphate  (cytosol)
   Genes: WP_040775895.1

23. Hexokinase (D-fructose:ATP), EC 2.7.1.4
   ATP + D-Fructose -> ADP + D-Fructose 6-phosphate + H+  (cytosol)
   Genes: WP_083889798.1

24. Mannose-6-phosphate isomerase, EC 5.3.1.8
   D-Mannose 6-phosphate <-> D-Fructose 6-phosphate  (cytosol)
   Genes: WP_040780805.1 or WP_040781861.1

25. Alcohol dehydrogenase (methanol), EC 1.1.1.244
   Methanol + NAD+ <-> Formaldehyde + H+ + NADH  (cytosol)
   Genes: WP_083889298.1

26. Alcohol dehydrogenase (glycerol), EC 1.1.1.72
   D-Glyceraldehyde + H+ + NADH <-> Glycerol + NAD+  (cytosol)
   Genes: WP_040776148.1 or WP_040777628.1

27. Glycerol dehydrogenase, EC 1.1.1.6
   Glycerol + NAD+ -> Dihydroxyacetone + H+ + NADH  (cytosol)
   Genes: WP_040782590.1

28. Dihydroxyacetone phosphotransferase, EC 2.7.1.121
   Dihydroxyacetone + Phosphoenolpyruvate -> Dihydroxyacetone phosphate + Pyruvate  (cytosol)

29. L-fuculose 1-phosphate aldolase, EC 4.1.2.17
   L-Fuculose 1-phosphate <-> Dihydroxyacetone phosphate + L-Lactaldehyde  (cytosol)
   Genes: WP_040786796.1

30. Lactaldehyde dehydrogenase, EC 1.2.1.22
   H2O + L-Lactaldehyde + NAD+ -> 2 H+ + L-Lactate + NADH  (cytosol)
   Genes: WP_040776017.1 or WP_040779385.1 or WP_040781819.1 or WP_040784749.1

31. Glycerol kinase, EC 2.7.1.30
   ATP + Glycerol -> ADP + Glycerol 3-phosphate + H+  (cytosol)
   Genes: WP_040775205.1 or WP_040775210.1

32. Glycerol-3-phosphatase, EC 3.1.3.21
   Glycerol 3-phosphate + H2O -> Glycerol + Phosphate  (cytosol)
   Genes: WP_040775895.1

33. Alcohol dehydrogenase (butanol), EC 1.1.1, 1.1.1.-
   NAD+ + Butanol <-> Butanal + H+ + NADH  (cytosol)
   Genes: WP_040777628.1 or WP_083889298.1

34. Aldehyde dehydrogenase (butanal, NAD)
   Butanal + H2O + NAD+ -> Butyrate (n-C4:0) + 2 H+ + NADH  (cytosol)
   Genes: WP_040784749.1

35. Aldehyde dehydrogenase (phenylacetaldehyde, NAD), EC 1.2.1.5
   H2O + NAD+ + Phenylacetaldehyde <-> 2 H+ + NADH + Phenylacetic acid  (cytosol)
   Genes: WP_040781024.1 or WP_040781819.1

36. Aldehyde dehydrogenase (propanal, NADP)
   H2O + NADP+ + Propanal -> 2 H+ + NADPH + Propionate (n-C3:0)  (cytosol)
   Genes: WP_040779385.1

37. Acetate-CoA ligase (ADP-forming), EC 6.2.1.13
   ATP + CoA + Propionate (n-C3:0) -> ADP + Phosphate + Propanoyl-CoA  (cytosol)
   Genes: WP_040774218.1

38. Allantoate amidohydrolase, EC 3.5.3.9
   Allantoate + 2 H+ + 2 H2O -> CO2 + 2 Ammonium + (-)-Ureidoglycolate  (cytosol)
   Genes: WP_040786727.1

39. L-arabinose isomerase, EC 5.3.1.4
   L-Arabinose <-> L-Ribulose  (cytosol)

40. L-ribulokinase (L-ribulose), EC 2.7.1.16
   ATP + L-Ribulose -> ADP + H+ + L-Ribulose 5-phosphate  (cytosol)
   Genes: WP_040777830.1

41. L-ribulose-phosphate 4-epimerase, EC 5.1.3.4
   L-Ribulose 5-phosphate <-> D-Xylulose 5-phosphate  (cytosol)
   Genes: WP_040786796.1

42. Arginine deiminase, EC 3.5.3.6
   L-Arginine + H2O -> L-Citrulline + Ammonium  (cytosol)
   Genes: WP_040779482.1 or WP_040782884.1

43. 6-phospho-beta-glucosidase
   H2O + 6pgg c -> D-Glucose 6-phosphate + D-Glucose  (cytosol)
   Genes: WP_040778609.1

44. Phosphoglucomutase, EC 5.4.2.5
   D-Glucose 1-phosphate <-> D-Glucose 6-phosphate  (cytosol)
   Genes: WP_040777799.1 or WP_040781268.1

45. Alpha,alpha-trehalose-phosphate synthase (UDP-forming), EC 2.4.1.15
   D-Glucose 6-phosphate + UDPglucose -> H+ + Alpha,alpha'-Trehalose 6-phosphate + UDP  (cytosol)
   Genes: WP_051022085.1

46. Trehalose-6-phosphate hydrolase, EC 3.2.1.93
   H2O + Alpha,alpha'-Trehalose 6-phosphate -> D-Glucose 6-phosphate + D-Glucose  (cytosol)
   Genes: WP_040775094.1

47. Trehalose-phosphatase, EC 3.1.3.12
   H2O + Alpha,alpha'-Trehalose 6-phosphate -> Phosphate + Trehalose  (cytosol)
   Genes: WP_040773319.1 or (WP_040773319.1 and WP_083889918.1)

48. Maltose trehalose isomerase, EC 5.4.99.16
   Trehalose <-> Maltose  (cytosol)

49. Amylomaltase (maltopentaose), EC 2.4.1.25
   Maltose + Maltopentaose -> D-Glucose + Maltohexaose  (cytosol)

50. Maltodextrin phosphorylase (maltoheptaose), EC 2.4.1.1
   Maltoheptaose + Phosphate <-> D-Glucose 1-phosphate + Maltohexaose  (cytosol)

51. 3,5-cyclic-nucleotide phosphodiesterase
   H2O + Cyclic diguanosine monophosphate -> H+ + 5-Phosphoguanylyl(3->5)guanosine  (cytosol)
   Genes: WP_040772648.1 or WP_040773490.1 or WP_040783451.1 or WP_040787323.1 or WP_051023003.1 or WP_085997089.1 or WP_085997175.1

52. Cytidine hydrolase, EC 3.2.2.8
   Cytidine + H2O -> Cytosine + D-Ribose  (cytosol)
   Genes: WP_051023343.1

53. Ribokinase, EC 2.7.1.15
   ATP + D-Ribose -> ADP + H+ + Alpha-D-Ribose 5-phosphate  (cytosol)
   Genes: WP_040775840.1 or WP_040779139.1 or WP_040786012.1 or WP_083889976.1

54. Ribose 5-phosphate phosphatase
   H2O + Alpha-D-Ribose 5-phosphate -> Phosphate + D-Ribose  (cytosol)
   Genes: WP_040775895.1

55. Deoxyribokinase, EC 2.7.1.15
   ATP + Deoxyribose -> 2-Deoxy-D-ribose 5-phosphate + ADP + H+  (cytosol)
   Genes: WP_083889976.1

56. Deoxyribose-phosphate aldolase, EC 4.1.2.4
   2-Deoxy-D-ribose 5-phosphate -> Acetaldehyde + Glyceraldehyde 3-phosphate  (cytosol)
   Genes: WP_040783974.1

57. D(-)-tartrate dehydratase, EC 4.2.1.81
   D-tartrate -> H2O + Oxaloacetate  (cytosol)
   Genes: WP_051022642.1

58. L-fucose isomerase, EC 5.3.1.3
   L-Fucose <-> L-fuculose  (cytosol)
   Genes: WP_040777833.1

59. L-fuculokinase, EC 2.7.1.51
   ATP + L-fuculose -> ADP + L-Fuculose 1-phosphate + H+  (cytosol)

60. Formyl-CoA Transferase, EC 2.8.3.16
   Formyl-CoA + Oxalate <-> Formate + Oxalyl-CoA  (cytosol)
   Genes: WP_040782026.1

61. Fructose-1-phosphate kinase, EC 2.7.1.56
   ATP + D-Fructose 1-phosphate -> ADP + D-Fructose 1,6-bisphosphate + H+  (cytosol)
   Genes: WP_040779451.1 or WP_083889776.1

62. Galactokinase, EC 2.7.1.6
   ATP + D-Galactose <-> ADP + Alpha-D-Galactose 1-phosphate + H+  (cytosol)
   Genes: WP_083889567.1

63. Glucuronate isomerase (D-glucuronate), EC 5.3.1.12
   D-Glucuronate <-> D-Fructuronate  (cytosol)

64. Mannonate oxidoreductase, EC 1.1.1.57
   D-Mannonate + NAD+ <-> D-Fructuronate + H+ + NADH  (cytosol)
   Genes: WP_083889951.1

65. Hydroxypyruvate isomerase, EC 5.3.1.22
   Hydroxypyruvate <-> 2-Hydroxy-3-oxopropanoate  (cytosol)

66. Tartronate semialdehyde reductase, EC 1.1.1.60
   2-Hydroxy-3-oxopropanoate + H+ + NADH <-> (R)-Glycerate + NAD+  (cytosol)
   Genes: WP_040778222.1

67. Hydroxypyruvate reductase (NADPH), EC 1.1.1.81
   H+ + Hydroxypyruvate + NADPH -> (R)-Glycerate + NADP+  (cytosol)

68. Ketoinositol reductase
   Myo-Inositol + NADP+ <-> H+ + NADPH + 2-Inosose  (cytosol)
   Genes: WP_040783491.1

69. B-galactosidase, EC 3.2.1.23
   H2O + Lactose -> D-Galactose + D-Glucose  (periplasm)

70. Malate decarboxylating oxidoreductase (decarboxylating), EC 1.1.1.83
   D-Malate + NAD+ -> CO2 + NADH + Pyruvate  (cytosol)
   Genes: WP_040780491.1

71. Methylmalonyl-CoA mutase
   Succinyl-CoA -> (S)-Methylmalonyl-CoA  (cytosol)
   Genes: WP_040774922.1

72. Methylmalonyl-CoA epimerase, EC 5.1.99.1
   (R)-Methylmalonyl-CoA <-> (S)-Methylmalonyl-CoA  (cytosol)
   Genes: WP_040784469.1 or WP_085997023.1

73. Methylmalonyl-CoA mutase, EC 5.4.99.2
   Succinyl-CoA -> (R)-Methylmalonyl-CoA  (cytosol)
   Genes: WP_040774922.1 or (WP_040778041.1 and WP_040778043.1)

74. D-mannonate hydrolyase, EC 4.2.1.8
   D-Mannonate -> 2-Dehydro-3-deoxy-D-gluconate + H2O  (cytosol)

75. Phosphoglycolate phosphatase, EC 3.1.3.18
   2-Phosphoglycolate + H2O -> Glycolate + Phosphate  (cytosol)
   Genes: WP_040779060.1

76. Glycolate oxidase
   Glycolate + Ubiquinone-8 -> Glyoxylate + Ubiquinol-8  (cytosol)
   Genes: WP_040774874.1

77. Glycolate oxidase
   Glycolate + Menaquinone 8 -> Glyoxylate + Menaquinol 8  (cytosol)
   Genes: WP_040774874.1

78. Glycolate oxidase
   2-Demethylmenaquinone 8 + Glycolate -> 2-Demethylmenaquinol 8 + Glyoxylate  (cytosol)
   Genes: WP_040774874.1

79. Phosphomannomutase, EC 5.4.2.8
   D-Mannose 1-phosphate <-> D-Mannose 6-phosphate  (cytosol)
   Genes: WP_040774553.1 or WP_040774762.1 or WP_040781858.1

80. Mannose 6-phosphate phosphatase
   H2O + D-Mannose 6-phosphate -> D-Mannose + Phosphate  (cytosol)
   Genes: WP_040775895.1 or WP_051023433.1

81. Hexokinase (D-mannose:ATP), EC 2.7.1.7
   ATP + D-Mannose -> ADP + H+ + D-Mannose 6-phosphate  (cytosol)
   Genes: WP_083889798.1

82. Taurine dioxygenase, EC 1.14.11.17
   2-Oxoglutarate + O2 + Taurine -> Aminoacetaldehyde + CO2 + H+ + Sulfite + Succinate  (cytosol)
   Genes: WP_040780979.1

83. UDPglucose 4-epimerase, EC 5.1.3.2
   UDPglucose <-> UDPgalactose  (cytosol)
   Genes: WP_040780291.1 or WP_040781045.1 or WP_040781596.1 or WP_040783312.1 or WP_040783933.1 or WP_040785748.1 or WP_051022662.1 or WP_083889692.1

84. Uridine hydrolase, EC 3.2.2.3
   H2O + Uridine -> D-Ribose + Uracil  (cytosol)
   Genes: WP_051023343.1

85. 3-methyl-2-oxopentanoate dehydrogenase (ferredoxin)
   (S)-3-Methyl-2-oxopentanoate + CoA + Ferredoxin (oxidized form 4:2) <-> CO2 + H+ + 2-Methylbutanoyl-CoA + Ferredoxin (reduced form 4:2)  (cytosol)

86. Xylose isomerase, EC 5.3.1.5
   D-Xylose <-> D-Xylulose  (cytosol)

87. Xylulokinase, EC 2.7.1.17
   ATP + D-Xylulose -> ADP + H+ + D-Xylulose 5-phosphate  (cytosol)
   Genes: WP_040777818.1

Genes: WP_040781328.1, WP_040773344.1, WP_040783122.1, WP_083889955.1, WP_040773215.1, WP_040779810.1, WP_040774218.1, WP_040784074.1, WP_083889298.1, WP_040776148.1, WP_040777628.1, WP_040781024.1, WP_040781819.1, WP_040776017.1, WP_040779385.1, WP_040784749.1, WP_040775013.1, WP_040778226.1, WP_040786727.1, WP_040779482.1, WP_040782884.1, WP_040778609.1, WP_040772648.1, WP_040773490.1, WP_040783451.1, WP_040787323.1, WP_051023003.1, WP_085997089.1, WP_085997175.1, WP_051023343.1, WP_083889976.1, WP_040783974.1, WP_051022642.1, WP_040775895.1, WP_040777833.1, WP_040786796.1, WP_040782026.1, WP_040779451.1, WP_083889776.1, WP_040787279.1, WP_083889567.1, WP_040782590.1, WP_040774874.1, WP_040775205.1, WP_040775210.1, WP_083889978.1, WP_083889798.1, WP_040773364.1, WP_040773349.1, WP_051023438.1, WP_040783491.1, WP_040780491.1, WP_040780805.1, WP_040781861.1, WP_083889951.1, WP_040784469.1, WP_085997023.1, WP_040774922.1, WP_040778041.1, WP_040778043.1, WP_051023433.1, WP_040786980.1, WP_040779060.1, WP_040777799.1, WP_040781268.1, WP_040774553.1, WP_040774762.1, WP_040781858.1, WP_040775840.1, WP_040779139.1, WP_040786012.1, WP_040777830.1, WP_040780979.1, WP_040775094.1, WP_040773319.1, WP_083889918.1, WP_051022085.1, WP_040778222.1, WP_040780291.1, WP_040781045.1, WP_040781596.1, WP_040783312.1, WP_040783933.1, WP_040785748.1, WP_051022662.1, WP_083889692.1, WP_040777818.1